A KEGG organism pathway
Organism: Enhydra lutris kenyoni (northern sea otter) (Eukaryotes > Animals > Mammals > Carnivora)
Derived from the reference map by orthology, which does not show that the pathway is active here.

## Interactions and regulation (reference wiring, genes placed by orthology)
  Key: -> activation, -| inhibition, => induced expression, =| repressed expression, --- binding, -+- dissociation, ..> indirect effect, -/- lost interaction, ... state change.
  APP --- 111152806 [NAE1]; APBB1
  APP -| 111140561 [GAPDH] group (111140561 [GAPDH], 111140562 [GAPDH], 111153258 [GAPDH], 111160720 [GAPDH], 111153592 [GAPDH], 111151005 [GAPDH], 111159713 [GAPDH], 111161852 [GAPDH])
  111158157 [MAPT] -| COXFA4 group (COXFA4, COXFA4L2, 111149612 [NDUFV1], 111142406 [NDUFV2], 111155738 [NDUFV3], 111157253 [NDUFA1], 111140937 [NDUFA2], 111139570 [NDUFA3], 111152555 [NDUFA4], 111154239 [NDUFA5], 111151938 [NDUFA5], 111155596 [NDUFA5], 111157547 [NDUFA6], 111161756 [NDUFA7], 111145557 [NDUFA8], 111159811 [NDUFA9], 111161328 [NDUFA10], 111162309 [NDUFAB1], 111161769 [NDUFA11], 111142148 [NDUFA12], 111143867 [NDUFA13], 111148723 [NDUFB1], 111151936 [NDUFB2], 111141342 [NDUFB3], 111148802 [NDUFB4], 111147306 [NDUFB5], 111146284 [NDUFB6], 111162542 [NDUFB7], 111145242 [NDUFB8], 111146716 [NDUFB9], 111156034 [NDUFB10], 111150594 [NDUFB11], 111141377 [NDUFS1], 111138869 [NDUFS2], 111149396 [NDUFS3], 111141116 [NDUFS4], 111142993 [NDUFS5], 111153450 [NDUFS6], 111161695 [NDUFS7], 111149681 [NDUFS8], 111149131 [NDUFC1], 111154340 [NDUFC2])
  Manganese(2+) -| 111153400 [SDHA] group (111153400 [SDHA], 111154638 [SDHB], 111138865 [SDHC], 111153893 [SDHD])
  111149423 [RTN3]/111148193 [RTN4] -| BACE2/111153672 [BACE1]
  Hg -| 111148232 [MME]
  the complex of 111160621 [APOE] + 111154450 [LPL] -> 111160101 [LRP1]
  Amyloid beta protein 40/Amyloid beta protein 42 -> 111153720 [PPID]
  Amyloid beta protein 40/Amyloid beta protein 42 -| COX7A2L group (COX7A2L, 111153043 [COX4], 111141707 [COX4], 111153215 [COX5A], 111155858 [COX5B], 111162190 [COX6A], 111156401 [COX6A], 111161463 [COX6B], 111155471 [COX6B], 111139590 [COX6B], 111147664 [COX6C], 111146812 [COX6C], 111161502 [COX7A], 111147649 [COX7A], 111146524 [COX7B], 111156868 [COX7B], 111160926 [COX7B], 111149314 [COX7B], 111149315 [COX7B], 111148335 [COX7C], 111152225 [COX7C], 111160948 [COX8], 111149630 [COX8], 111152453 [COX8]); 111139811 [HSD17B10]
  111153720 [PPID] -> VDAC1 group (VDAC1, VDAC2, VDAC3, 111157245 [SLC25A4S], 111144412 [SLC25A4S], 111157056 [SLC25A4S], 111157123 [SLC25A4S], 111145350 [PPIF])
  111147305 [CYC]/111142635 [CYC]/111141900 [CYC] -> 111154673 [CASP9]
  111154673 [CASP9] -> 111144607 [CASP3]
  111142091 [APAF1] -> 111154673 [CASP9]
  Amyloid beta protein 40/Amyloid beta protein 42 -> 111144883 [TNFRSF6]/111159748 [TNFRSF1A]; 111150081 [CHRM1] group (111150081 [CHRM1], 111144973 [CHRM3], 111140224 [CHRM5], 111154498 [GRM5]); AGER; 111145480 [GRIN1] group (111145480 [GRIN1], 111145775 [GRIN1], 111156070 [GRIN2A], 111142166 [GRIN2B], 111160373 [GRIN2C], 111160688 [GRIN2D]); 111159674 [CACNA1C] group (111159674 [CACNA1C], 111143738 [CACNA1D], 111150407 [CACNA1F], 111150995 [CACNA1S]); 111152691 [CHRNA7]
  Amyloid beta protein 40/Amyloid beta protein 42 -> 111157668 [DKK1_2_4]/111145243 [DKK1_2_4]/111144380 [DKK1_2_4] (indirect effect)
  111150081 [CHRM1] group -> 111153498 [GNAQ]
  111153498 [GNAQ] -> 111141432 [PLCB] group (111141432 [PLCB], 111162302 [PLCB], 111141620 [PLCB], 111150005 [PLCB])
  111141432 [PLCB] group -> D-myo-Inositol 1,4,5-trisphosphate
  D-myo-Inositol 1,4,5-trisphosphate -> ITPR1/ITPR2/ITPR3
  111144883 [TNFRSF6]/111159748 [TNFRSF1A] -> 111149616 [FADD]
  111149616 [FADD] -> 111141026 [CASP8]
  111141026 [CASP8] -> 111159768 [BID]; 111144607 [CASP3]
  111157668 [DKK1_2_4]/111145243 [DKK1_2_4]/111144380 [DKK1_2_4] -| 111158015 [WNT1] group (111158015 [WNT1], 111143458 [WNT2], 111152038 [WNT2], 111139433 [WNT3], 111158156 [WNT3], 111154909 [WNT4], 111159795 [WNT5], 111144172 [WNT5], 111145739 [WNT6], 111157688 [WNT7], 111159004 [WNT7], 111141267 [WNT8], 111145241 [WNT8], 111139428 [WNT9], 111158202 [WNT9], 111157990 [WNT10], 111144711 [WNT10], 111159478 [WNT11], 111152110 [WNT16])
  111158015 [WNT1] group -> the complex of 111142027 [LRP5_6]/111149489 [LRP5_6] + 111141425 [FZD1_7] group (111141425 [FZD1_7], 111147325 [FZD1_7], 111158141 [FZD2], 111156239 [FZD3], 111154467 [FZD4], 111155536 [FZD5_8], 111143924 [FZD5_8], 111146642 [FZD6], 111156537 [FZD9_10], 111146438 [FZD9_10])
  the complex of 111142027 [LRP5_6]/111149489 [LRP5_6] + 111141425 [FZD1_7] group -> 111154625 [DVL] group (111154625 [DVL], 111161117 [DVL], 111148907 [DVL], 111149303 [DVL])
  111154625 [DVL] group -| 111149921 [GSK3B]
  111149921 [GSK3B] -> 111158157 [MAPT] (phosphorylation)
  111149921 [GSK3B] -| 111159001 [CTNNB1] (phosphorylation)
  111158157 [MAPT] -| 111143142 [TUBA] group (111143142 [TUBA], 111142067 [TUBA], 111157712 [TUBA], 111157713 [TUBA], 111158883 [TUBA], 111159721 [TUBA], 111157791 [TUBA], 111144980 [TUBA], 111151071 [TUBA], 111158635 [TUBA], 111142377 [TUBA], 111142381 [TUBA]); 111141694 [TUBB] group (111141694 [TUBB], 111142513 [TUBB], 111161751 [TUBB], 111156662 [TUBB], 111152799 [TUBB], 111156744 [TUBB], 111146420 [TUBB], 111152509 [TUBB])
  AGER -> CYBB/111159214 [NOX1]/111154476 [NOX4]; 111140316 [HRAS]/111159984 [KRAS]/111143238 [NRAS]
  111140316 [HRAS]/111159984 [KRAS]/111143238 [NRAS] -> 111150582 [ARAF]/111151941 [BRAF]/111144322 [RAF1]
  111150582 [ARAF]/111151941 [BRAF]/111144322 [RAF1] -> 111153158 [MAP2K1]/111161815 [MAP2K2] (phosphorylation)
  111153158 [MAP2K1]/111161815 [MAP2K2] -> 111162236 [ERK]/111142759 [ERK] (phosphorylation)
  CYBB/111159214 [NOX1]/111154476 [NOX4] -> Superoxide
  Superoxide -> 111149956 [RELA]/111153611 [NFKB1]
  111149956 [RELA]/111153611 [NFKB1] => 111151537 [NOS2]; 111150791 [PTGS2]; 111152248 [TNF]; 111147365 [IL6]; 111158458 [IL1A]/111158456 [IL1B]; 111143313 [CSF1]
  Calcium cation -> PPP3CA group (PPP3CA, 111144797 [PPP3C], 111154144 [PPP3C], 111148007 [PPP3R], 111146053 [PPP3R]); NOS1; 111149415 [CAPN1]/111150685 [CAPN2]; 111158594 [CALM] group (111158594 [CALM], 111158606 [CALM], 111154855 [CALM], 111160633 [CALM], 111155835 [CALM], 111148494 [CALM], 111153268 [CALM])
  Calcium cation -> 111162236 [ERK]/111142759 [ERK] (indirect effect)
  111162236 [ERK]/111142759 [ERK] -> 111144607 [CASP3]
  111158594 [CALM] group -> PPP3CA group
  PPP3CA group -> 111149975 [BAD] (dephosphorylation)
  PPP3CA group -> 111149921 [GSK3B]
  111149921 [GSK3B] -> 111150582 [ARAF]/111151941 [BRAF]/111144322 [RAF1]; 111153158 [MAP2K1]/111161815 [MAP2K2] (phosphorylation)
  NOS1 -> Nitric oxide
  111149415 [CAPN1]/111150685 [CAPN2] -> 111151672 [CDK5R1]
  111148789 [PSEN1]/111150660 [PSEN2] -> 111159558 [RYR3]; ITPR1/ITPR2/ITPR3
  111148789 [PSEN1]/111150660 [PSEN2] -| 111148064 [EIF2AK3]; 111158091 [ERN1]
  111148789 [PSEN1]/111150660 [PSEN2] -| 111151136 [ATF6A] (indirect effect)
  111148064 [EIF2AK3] -> 111148773 [EIF2S1]
  111148773 [EIF2S1] -> 111157635 [ATF4]
  111157635 [ATF4] => 111160240 [DDIT3]
  111158091 [ERN1] -> 111160084 [XBP1]
  111158091 [ERN1] --- 111145476 [TRAF2]/111146100 [TRAF2]
  111145476 [TRAF2]/111146100 [TRAF2] -> 111147502 [MAP3K5]
  111147502 [MAP3K5] -> 111161723 [MAP2K7] (phosphorylation)
  111161723 [MAP2K7] -> 111144860 [JNK]/111158897 [JNK]/111154016 [JNK] (phosphorylation)
  111151136 [ATF6A] => 111160084 [XBP1]; 111160240 [DDIT3]
  Amyloid beta protein 40/Amyloid beta protein 42 -| the complex of PSMA6 group (PSMA6, PSMA2, PSMA4, PSMA8, PSMA7, PSMA5, PSMA1, PSMA3, PSMB6, PSMB7, PSMB3, PSMB2, PSMB5, PSMB1, 111161949 [PSMB4], 111162024 [PSMB4]) + PSMC3 group (PSMC3, PSMD2, PSMD4, PSMD14, ADRM1, SEM1, 111155299 [PSMC2], 111148465 [PSMC1], 111161514 [PSMC4], 111139115 [PSMC6], 111158036 [PSMC5], 111143971 [PSMD1], 111151573 [PSMD3], 111156408 [PSMD9], 111158181 [PSMD12], 111151359 [PSMD11], 111144078 [PSMD6], 111152968 [PSMD7], 111149610 [PSMD13], 111161550 [PSMD8])
  111153889 [CASP12] -> 111144607 [CASP3]
  Zinc cation -> 111149921 [GSK3B]
  Amyloid beta protein 40/Amyloid beta protein 42 -> 111147502 [MAP3K5]
  Fe2+ -> CDK5
  CDK5 -> 111149921 [GSK3B]
  CDK5 -> 111158157 [MAPT] (phosphorylation)
  111151672 [CDK5R1] -> 111158157 [MAPT] (phosphorylation)
  111144607 [CASP3] -> 111158157 [MAPT]
  111145267 [CASP7] -> 111158157 [MAPT]
  111148789 [PSEN1] -> 111149921 [GSK3B]
  111149921 [GSK3B] -| 111155551 [KIF5] group (111155551 [KIF5], 111160138 [KIF5], 111142050 [KIF5], 111160692 [KLC], 111148551 [KLC], 111149675 [KLC], 111147688 [KLC]) (phosphorylation)
  [Protein]-N(epsilon)-(carboxymethyl)lysine/[Protein]-N(epsilon)-(carboxyethyl)lysine/[Protein]-pyrraline -> AGER
  111149427 [AMBRA1] -> 111150658 [BECN]/111151520 [BECN] (phosphorylation)
  111152248 [TNF] -> 111159748 [TNFRSF1A]
  111150279 [INS] -> 111161798 [INSR]
  111161798 [INSR] -> 111143995 [IRS1] group (111143995 [IRS1], 111147115 [IRS2], 111146232 [IRS3], 111161266 [IRS4]) (phosphorylation)
  111143995 [IRS1] group -> 111155003 [PIK3CA_B_D] group (111155003 [PIK3CA_B_D], 111147545 [PIK3CA_B_D], 111154641 [PIK3CA_B_D], 111143470 [PIK3R1_2_3], 111155224 [PIK3R1_2_3], 111143790 [PIK3R1_2_3])
  111155003 [PIK3CA_B_D] group -> Phosphatidylinositol-3,4,5-trisphosphate
  Phosphatidylinositol-3,4,5-trisphosphate -> 111161374 [AKT]/111148765 [AKT]/111150885 [AKT]
  111158436 [EIF2AK2] -| 111143995 [IRS1] group (phosphorylation)
  111144860 [JNK]/111158897 [JNK]/111154016 [JNK] -| 111143995 [IRS1] group (phosphorylation)
  CHUK/IKBKG/111144397 [IKBKB] -| 111143995 [IRS1] group (phosphorylation)
  111154883 [MTOR] -| the complex of 111140006 [ULK1]/111139478 [ULK2] + 111149764 [ATG13] + 111155388 [RB1CC1] + 111158002 [ATG101] (phosphorylation)
  the complex of 111150658 [BECN]/111151520 [BECN] + 111155119 [PIK3R4] + 111142649 [PIK3C3] + 111162436 [ATG14L] + 111144899 [NRBF2] -> 1-Phosphatidyl-1D-myo-inositol 3-phosphate
  1-Phosphatidyl-1D-myo-inositol 3-phosphate -> 111145977 [WIPI1_2]/111158171 [WIPI1_2]
  111149620 [ATG2]/111148489 [ATG2] --- 111145977 [WIPI1_2]/111158171 [WIPI1_2]

## Genes
  111153288: disintegrin and metalloproteinase domain-containing protein 10 isoform X1 [K06704; EC 3.4.24.81]
  111154187: disintegrin and metalloproteinase domain-containing protein 17 isoform X1 [K06059; EC 3.4.24.86]
  APP (111152475): amyloid beta A4 protein isoform X1 [K04520]
  111152806: NEDD8-activating enzyme E1 regulatory subunit isoform X1 [K04532]
  APBB1 (111159408): amyloid beta A4 precursor protein-binding family B member 1 isoform X1 [K04529]
  111140561: glyceraldehyde-3-phosphate dehydrogenase-like [K00134; EC 1.2.1.12]
  111140562: glyceraldehyde-3-phosphate dehydrogenase-like [K00134; EC 1.2.1.12]
  111153258: glyceraldehyde-3-phosphate dehydrogenase-like [K00134; EC 1.2.1.12]
  111160720: glyceraldehyde-3-phosphate dehydrogenase-like [K00134; EC 1.2.1.12]
  111153592: glyceraldehyde-3-phosphate dehydrogenase-like [K00134; EC 1.2.1.12]
  111151005: glyceraldehyde-3-phosphate dehydrogenase-like [K00134; EC 1.2.1.12]
  111159713: glyceraldehyde-3-phosphate dehydrogenase isoform X1 [K00134; EC 1.2.1.12]
  111161852: glyceraldehyde-3-phosphate dehydrogenase-like [K00134; EC 1.2.1.12]
  111153672: beta-secretase 1 isoform X1 [K04521; EC 3.4.23.46]
  BACE2 (111155713): beta-secretase 2 isoform X1 [K07747; EC 3.4.23.45]
  111149423: reticulon-3 [K20723]
  111148193: LOW QUALITY PROTEIN: reticulon-4 [K20720]
  PSENEN (111161372): presenilin enhancer 2 [K06170]
  111148789: presenilin-1 isoform X1 [K04505; EC 3.4.23.-]
  111150660: presenilin-2 isoform X1 [K04522; EC 3.4.23.-]
  111138884: nicastrin [K06171]
  APH1A (111162023): gamma-secretase subunit APH-1 [K06172]
  APH1B (111153322): gamma-secretase subunit APH-1 [K06172]
  111144834: insulin-degrading enzyme isoform X1 [K01408; EC 3.4.24.56]
  111148232: neprilysin [K01389; EC 3.4.24.11]
  111158157: microtubule-associated protein tau [K04380]
  111149612: NADH dehydrogenase [ubiquinone] flavoprotein 1, mitochondrial isoform X1 [K03942; EC 7.1.1.2]
  111142406: NADH dehydrogenase [ubiquinone] flavoprotein 2, mitochondrial isoform X1 [K03943; EC 7.1.1.2]
  111155738: NADH dehydrogenase (ubiquinone) flavoprotein 3 [K03944]
  111157253: NADH dehydrogenase (ubiquinone) 1 alpha subcomplex subunit 1 [K03945]
  111140937: NADH dehydrogenase (ubiquinone) 1 alpha subcomplex subunit 2 [K03946]
  111139570: NADH dehydrogenase (ubiquinone) 1 alpha subcomplex subunit 3 [K03947]
  111152555: NADH dehydrogenase (ubiquinone) 1 alpha subcomplex subunit 4 [K03948]
  COXFA4 (111147374): NADH dehydrogenase (ubiquinone) 1 alpha subcomplex subunit 4 [K03948]
  COXFA4L2 (111160211): NADH dehydrogenase (ubiquinone) 1 alpha subcomplex subunit 4 [K03948]
  111154239: NADH dehydrogenase (ubiquinone) 1 alpha subcomplex subunit 5 [K03949]
  111151938: NADH dehydrogenase (ubiquinone) 1 alpha subcomplex subunit 5 [K03949]
  111155596: NADH dehydrogenase (ubiquinone) 1 alpha subcomplex subunit 5 [K03949]
  111157547: NADH dehydrogenase (ubiquinone) 1 alpha subcomplex subunit 6 [K03950]
  111161756: NADH dehydrogenase (ubiquinone) 1 alpha subcomplex subunit 7 [K03951]
  111145557: NADH dehydrogenase (ubiquinone) 1 alpha subcomplex subunit 8 [K03952]
  111159811: NADH dehydrogenase (ubiquinone) 1 alpha subcomplex subunit 9 [K03953]
  111161328: NADH dehydrogenase (ubiquinone) 1 alpha subcomplex subunit 10 [K03954]
  111162309: NADH dehydrogenase (ubiquinone) 1 alpha/beta subcomplex 1, acyl-carrier protein [K03955]
  111161769: NADH dehydrogenase (ubiquinone) 1 alpha subcomplex subunit 11 [K03956]
  111142148: NADH dehydrogenase (ubiquinone) 1 alpha subcomplex subunit 12 [K11352]
  111143867: NADH dehydrogenase (ubiquinone) 1 alpha subcomplex subunit 13 [K11353]
  111148723: NADH dehydrogenase (ubiquinone) 1 beta subcomplex subunit 1 [K03957]
  111151936: NADH dehydrogenase (ubiquinone) 1 beta subcomplex subunit 2 [K03958]
  111141342: NADH dehydrogenase (ubiquinone) 1 beta subcomplex subunit 3 [K03959]
  111148802: NADH dehydrogenase (ubiquinone) 1 beta subcomplex subunit 4 [K03960]
  111147306: NADH dehydrogenase (ubiquinone) 1 beta subcomplex subunit 5 [K03961]
  111146284: NADH dehydrogenase (ubiquinone) 1 beta subcomplex subunit 6 [K03962]
  111162542: NADH dehydrogenase (ubiquinone) 1 beta subcomplex subunit 7 [K03963]
  111145242: NADH dehydrogenase (ubiquinone) 1 beta subcomplex subunit 8 [K03964]
  111146716: NADH dehydrogenase (ubiquinone) 1 beta subcomplex subunit 9 [K03965]
  111156034: NADH dehydrogenase (ubiquinone) 1 beta subcomplex subunit 10 [K03966]
  111150594: NADH dehydrogenase (ubiquinone) 1 beta subcomplex subunit 11 [K11351]
  111141377: NADH-ubiquinone oxidoreductase 75 kDa subunit, mitochondrial [K03934; EC 7.1.1.2]
  111138869: NADH dehydrogenase [ubiquinone] iron-sulfur protein 2, mitochondrial [K03935; EC 7.1.1.2]
  111149396: NADH dehydrogenase [ubiquinone] iron-sulfur protein 3, mitochondrial [K03936; EC 7.1.1.2]
  111141116: NADH dehydrogenase (ubiquinone) Fe-S protein 4 [K03937]
  111142993: NADH dehydrogenase (ubiquinone) Fe-S protein 5 [K03938]
  111153450: NADH dehydrogenase (ubiquinone) Fe-S protein 6 [K03939]
  111161695: NADH dehydrogenase [ubiquinone] iron-sulfur protein 7, mitochondrial [K03940; EC 7.1.1.2]
  111149681: NADH dehydrogenase [ubiquinone] iron-sulfur protein 8, mitochondrial [K03941; EC 7.1.1.2]
  111149131: NADH dehydrogenase (ubiquinone) 1 subunit C1 [K03967]
  111154340: NADH dehydrogenase (ubiquinone) 1 subunit C2 [K03968]
  111153400: succinate dehydrogenase [ubiquinone] flavoprotein subunit, mitochondrial isoform X1 [K00234; EC 1.3.5.1]
  111154638: succinate dehydrogenase [ubiquinone] iron-sulfur subunit, mitochondrial isoform X1 [K00235; EC 1.3.5.1]
  111138865: succinate dehydrogenase (ubiquinone) cytochrome b560 subunit [K00236]
  111153893: succinate dehydrogenase (ubiquinone) membrane anchor subunit [K00237]
  111139384: cytochrome b-c1 complex subunit Rieske, mitochondrial [K00411; EC 7.1.1.8]
  111146626: ubiquinol-cytochrome c reductase cytochrome c1 subunit [K00413]
  111143869: cytochrome b-c1 complex subunit 1, mitochondrial isoform X1 [K00414]
  111162256: cytochrome b-c1 complex subunit 2, mitochondrial [K00415]
  111142816: ubiquinol-cytochrome c reductase subunit 6 [K00416]
  111146514: ubiquinol-cytochrome c reductase subunit 7 [K00417]
  111141027: ubiquinol-cytochrome c reductase subunit 8 [K00418]
  111160042: ubiquinol-cytochrome c reductase subunit 9 [K00419]
  111161710: ubiquinol-cytochrome c reductase subunit 10 [K00420]
  111153043: cytochrome c oxidase subunit 4 [K02263]
  111141707: cytochrome c oxidase subunit 4 [K02263]
  111153215: cytochrome c oxidase subunit 5a [K02264]
  111155858: cytochrome c oxidase subunit 5b [K02265]
  111162190: cytochrome c oxidase subunit 6a [K02266]
  111156401: cytochrome c oxidase subunit 6a [K02266]
  111161463: cytochrome c oxidase subunit 6b [K02267]
  111155471: cytochrome c oxidase subunit 6b [K02267]
  111139590: cytochrome c oxidase subunit 6b [K02267]
  111147664: cytochrome c oxidase subunit 6c [K02268]
  111146812: cytochrome c oxidase subunit 6c [K02268]
  111161502: cytochrome c oxidase subunit 7a [K02270]
  111147649: cytochrome c oxidase subunit 7a [K02270]
  COX7A2L (111158437): cytochrome c oxidase subunit 7a [K02270]
  111146524: cytochrome c oxidase subunit 7b [K02271]
  111156868: cytochrome c oxidase subunit 7b [K02271]
  111160926: cytochrome c oxidase subunit 7b [K02271]
  111149314: cytochrome c oxidase subunit 7b [K02271]
  111149315: cytochrome c oxidase subunit 7b [K02271]
  111148335: cytochrome c oxidase subunit 7c [K02272]
  111152225: cytochrome c oxidase subunit 7c [K02272]
  111160948: cytochrome c oxidase subunit 8 [K02273]
  111149630: cytochrome c oxidase subunit 8 [K02273]
  111152453: cytochrome c oxidase subunit 8 [K02273]
  ATP5F1A (111142536): F-type H+-transporting ATPase subunit alpha [K02132]
  ATP5F1B (111160107): ATP synthase subunit beta, mitochondrial [K02133; EC 7.1.2.2]
  ATP5F1C (111158608): F-type H+-transporting ATPase subunit gamma [K02136]
  ATP5F1D (111161765): F-type H+-transporting ATPase subunit delta [K02134]
  111152423: F-type H+-transporting ATPase subunit epsilon [K02135]
  ATP5F1E (111141583): F-type H+-transporting ATPase subunit epsilon [K02135]
  ATP5PB (111143342): F-type H+-transporting ATPase subunit b [K02127]
  ATP5MC3 (111150035): F-type H+-transporting ATPase subunit c [K02128]
  ATP5MC2 (111157857): F-type H+-transporting ATPase subunit c [K02128]
  ATP5MC1 (111151344): F-type H+-transporting ATPase subunit c [K02128]
  ATP5PD (111160337): F-type H+-transporting ATPase subunit d [K02138]
  ATP5PO (111155772): F-type H+-transporting ATPase subunit O [K02137]
  111147126: F-type H+-transporting ATPase subunit 6 [K02131]
  ATP5PF (111151840): F-type H+-transporting ATPase subunit 6 [K02131]
  111139811: 3-hydroxyacyl-CoA dehydrogenase type-2 isoform X1 [K08683; EC 1.1.1.35, 1.1.1.178]
  111153720: peptidyl-prolyl cis-trans isomerase D [K05864; EC 5.2.1.8]
  VDAC1 (111141207): voltage-dependent anion channel protein 1 [K05862]
  VDAC2 (111145442): voltage-dependent anion channel protein 2 [K15040]
  VDAC3 (111144425): voltage-dependent anion channel protein 3 [K15041]
  111157245: ADP\/ATP translocase 2 [K05863]
  111144412: ADP\/ATP translocase 1 [K05863]
  111157056: ADP\/ATP translocase 4 [K05863]
  111157123: ADP\/ATP translocase 3 [K05863]
  111145350: peptidyl-prolyl cis-trans isomerase F, mitochondrial [K09565; EC 5.2.1.8]
  111154450: lipoprotein lipase [K01059; EC 3.1.1.34]
  111160621: apolipoprotein E [K04524]
  111160101: prolow-density lipoprotein receptor-related protein 1 [K04550]
  111144883: tumor necrosis factor receptor superfamily member 6 [K04390]
  111159748: tumor necrosis factor receptor superfamily member 1A [K03158]
  111149616: FAS-associated death domain protein [K02373]
  111141026: caspase-8 isoform X1 [K04398; EC 3.4.22.61]
  111159768: BH3 interacting domain death agonist [K04726]
  111158594: calmodulin-like [K02183]
  111158606: calmodulin-like protein 3 [K02183]
  111154855: calmodulin-like protein 6 [K02183]
  111160633: calmodulin-3 [K02183]
  111155835: calmodulin-2 [K02183]
  111148494: calmodulin-1 isoform X1 [K02183]
  111153268: calmodulin-like protein 4 isoform X1 [K02183]
  111144797: serine/threonine-protein phosphatase 2B catalytic subunit beta isoform isoform X1 [K04348; EC 3.1.3.16]
  111154144: serine/threonine-protein phosphatase 2B catalytic subunit gamma isoform isoform X1 [K04348; EC 3.1.3.16]
  PPP3CA (111154566): serine/threonine-protein phosphatase 2B catalytic subunit alpha isoform isoform X1 [K04348; EC 3.1.3.16]
  111148007: serine/threonine-protein phosphatase 2B regulatory subunit [K06268]
  111146053: serine/threonine-protein phosphatase 2B regulatory subunit [K06268]
  111149975: Bcl-2-antagonist of cell death [K02158]
  111147305: cytochrome c [K08738]
  111142635: cytochrome c [K08738]
  111141900: cytochrome c [K08738]
  111142091: apoptotic protease-activating factor [K02084]
  111154673: caspase-9 isoform X1 [K04399; EC 3.4.22.62]
  111144607: caspase-3 [K02187; EC 3.4.22.56]
  111150081: muscarinic acetylcholine receptor M1 [K04129]
  111144973: muscarinic acetylcholine receptor M3 [K04131]
  111140224: muscarinic acetylcholine receptor M5 [K04133]
  111154498: metabotropic glutamate receptor 5 [K04604]
  111153498: guanine nucleotide-binding protein G(q) subunit alpha [K04634]
  111141432: 1-phosphatidylinositol 4,5-bisphosphate phosphodiesterase beta-1 [K05858; EC 3.1.4.11]
  111162302: 1-phosphatidylinositol 4,5-bisphosphate phosphodiesterase beta-2 isoform X1 [K05858; EC 3.1.4.11]
  111141620: 1-phosphatidylinositol 4,5-bisphosphate phosphodiesterase beta-4 isoform X1 [K05858; EC 3.1.4.11]
  111150005: 1-phosphatidylinositol 4,5-bisphosphate phosphodiesterase beta-3 isoform X1 [K05858; EC 3.1.4.11]
  111145480: glutamate receptor ionotropic, NMDA 1 [K05208]
  111145775: glutamate receptor ionotropic, NMDA 1 [K05208]
  111156070: glutamate receptor ionotropic, NMDA 2A [K05209]
  111142166: glutamate receptor ionotropic, NMDA 2B [K05210]
  111160373: glutamate receptor ionotropic, NMDA 2C [K05211]
  111160688: glutamate receptor ionotropic, NMDA 2D [K05212]
  111159674: voltage-dependent calcium channel L type alpha-1C [K04850]
  111143738: voltage-dependent calcium channel L type alpha-1D [K04851]
  111150407: voltage-dependent calcium channel L type alpha-1F [K04853]
  111150995: voltage-dependent calcium channel L type alpha-1S [K04857]
  111152691: LOW QUALITY PROTEIN: neuronal acetylcholine receptor subunit alpha-7 [K04809]
  111145292: calcium uniporter protein, mitochondrial [K20858]
  111162236: LOW QUALITY PROTEIN: mitogen-activated protein kinase 3 [K04371; EC 2.7.11.24]
  111142759: mitogen-activated protein kinase 1 [K04371; EC 2.7.11.24]
  111159558: ryanodine receptor 3 [K04963]
  ITPR1 (111144005): inositol 1,4,5-triphosphate receptor type 1 [K04958]
  ITPR2 (111159979): inositol 1,4,5-triphosphate receptor type 2 [K04959]
  ITPR3 (111152507): inositol 1,4,5-triphosphate receptor type 3 [K04960]
  111158763: sarcoplasmic/endoplasmic reticulum calcium ATPase 3 isoform X1 [K05853; EC 7.2.2.10]
  111162286: sarcoplasmic/endoplasmic reticulum calcium ATPase 1 isoform X1 [K05853; EC 7.2.2.10]
  111159008: LOW QUALITY PROTEIN: sarcoplasmic/endoplasmic reticulum calcium ATPase 3-like [K05853; EC 7.2.2.10]
  111156353: sarcoplasmic/endoplasmic reticulum calcium ATPase 2 isoform X1 [K05853; EC 7.2.2.10]
  111151136: cyclic AMP-dependent transcription factor ATF-6 alpha [K09054]
  111160084: LOW QUALITY PROTEIN: X-box-binding protein 1 [K09027]
  111160240: DNA damage-inducible transcript 3 [K04452]
  111158091: serine/threonine-protein kinase/endoribonuclease IRE1 [K08852; EC 2.7.11.1, 3.1.26.-]
  111148064: eukaryotic translation initiation factor 2-alpha kinase 3 [K08860; EC 2.7.11.1]
  111145476: TNF receptor-associated factor 2-like [K03173; EC 2.3.2.27]
  111146100: TNF receptor-associated factor 2 isoform X1 [K03173; EC 2.3.2.27]
  111147502: mitogen-activated protein kinase kinase kinase 5 isoform X1 [K04426; EC 2.7.11.25]
  111161723: dual specificity mitogen-activated protein kinase kinase 7 isoform X1 [K04431; EC 2.7.12.2]
  111144860: mitogen-activated protein kinase 8 [K04440; EC 2.7.11.24]
  111158897: mitogen-activated protein kinase 9 isoform X1 [K04440; EC 2.7.11.24]
  111154016: mitogen-activated protein kinase 10 isoform X1 [K04440; EC 2.7.11.24]
  111148773: eukaryotic translation initiation factor 2 subunit 1 [K03237]
  111157635: cyclic AMP-dependent transcription factor ATF-4 [K04374]
  PSMA6 (111161782): proteasome subunit alpha type-6 [K02730; EC 3.4.25.1]
  PSMA2 (111157026): proteasome subunit alpha type-2 [K02726; EC 3.4.25.1]
  PSMA4 (111152671): proteasome subunit alpha type-4 [K02728; EC 3.4.25.1]
  PSMA8 (111142650): LOW QUALITY PROTEIN: proteasome subunit alpha type-7-like [K02731; EC 3.4.25.1]
  PSMA7 (111141333): proteasome subunit alpha type-7 isoform X1 [K02731; EC 3.4.25.1]
  PSMA5 (111143461): proteasome subunit alpha type-5 [K02729; EC 3.4.25.1]
  PSMA1 (111159417): proteasome subunit alpha type-1 [K02725; EC 3.4.25.1]
  PSMA3 (111140663): proteasome subunit alpha type-3 isoform X1 [K02727; EC 3.4.25.1]
  PSMB6 (111161100): proteasome subunit beta type-6 [K02738; EC 3.4.25.1]
  PSMB7 (111146069): proteasome subunit beta type-7 [K02739; EC 3.4.25.1]
  PSMB3 (111151691): proteasome subunit beta type-3 [K02735; EC 3.4.25.1]
  PSMB2 (111143148): proteasome subunit beta type-2 isoform X1 [K02734; EC 3.4.25.1]
  PSMB5 (111139193): proteasome subunit beta type-5 [K02737; EC 3.4.25.1]
  PSMB1 (111158705): proteasome subunit beta type-1 [K02732; EC 3.4.25.1]
  111161949: proteasome subunit beta type-4 isoform X1 [K02736; EC 3.4.25.1]
  111162024: proteasome subunit beta type-4 isoform X1 [K02736; EC 3.4.25.1]
  111155299: 26S proteasome regulatory subunit T1 [K03061]
  111148465: 26S proteasome regulatory subunit T2 [K03062]
  111161514: 26S proteasome regulatory subunit T3 [K03063]
  111139115: 26S proteasome regulatory subunit T4 [K03064]
  PSMC3 (111149577): 26S proteasome regulatory subunit T5 [K03065]
  111158036: 26S proteasome regulatory subunit T6 [K03066]
  PSMD2 (111148031): 26S proteasome regulatory subunit N1 [K03028]
  111143971: 26S proteasome regulatory subunit N2 [K03032]
  111151573: 26S proteasome regulatory subunit N3 [K03033]
  111156408: 26S proteasome regulatory subunit N4 [K06693]
  111158181: 26S proteasome regulatory subunit N5 [K03035]
  111151359: 26S proteasome regulatory subunit N6 [K03036]
  111144078: 26S proteasome regulatory subunit N7 [K03037]
  111152968: 26S proteasome regulatory subunit N8 [K03038]
  111149610: 26S proteasome regulatory subunit N9 [K03039]
  PSMD4 (111161952): 26S proteasome regulatory subunit N10 [K03029]
  PSMD14 (111140976): 26S proteasome non-ATPase regulatory subunit 14 [K03030]
  111161550: 26S proteasome regulatory subunit N12 [K03031]
  ADRM1 (111141807): 26S proteasome regulatory subunit N13 [K06691]
  SEM1 (111147630): LOW QUALITY PROTEIN: 26S proteasome complex subunit SEM1 [K10881]
  111153889: caspase-12-like isoform X1 [K04741; EC 3.4.22.-]
  NOS1 (111156411): nitric oxide synthase, brain [K13240; EC 1.14.13.39]
  111149415: calpain-1 catalytic subunit [K01367; EC 3.4.22.52]
  111150685: calpain-2 catalytic subunit [K03853; EC 3.4.22.53]
  111151672: cyclin-dependent kinase 5 activator 1 [K11716]
  111161714: zinc transporter ZIP3 isoform X1 [K14709]
  111138905: zinc transporter ZIP1 [K14709]
  111153291: zinc transporter ZIP2 isoform X1 [K14709]
  111146740: zinc transporter ZIP4 [K14710]
  111160193: zinc transporter ZIP5 [K14711]
  111142646: zinc transporter ZIP6 [K14712]
  111152197: zinc transporter SLC39A7 isoform X1 [K14713]
  SLC39A8 (111156218): zinc transporter ZIP8 isoform X1 [K14714]
  111148648: zinc transporter ZIP9 isoform X1 [K14715]
  111143095: zinc transporter ZIP10 [K14716]
  111158193: zinc transporter ZIP11 isoform X1 [K14717]
  111155587: zinc transporter ZIP12 isoform X1 [K14718]
  111150198: zinc transporter ZIP13 isoform X1 [K14719]
  SLC39A14 (111157452): zinc transporter ZIP14 isoform X1 [K14720]
  111157824: natural resistance-associated macrophage protein 2 isoform X1 [K21398]
  CDK5 (111154329): cyclin-dependent-like kinase 5 isoform X1 [K02090; EC 2.7.11.22]
  111149921: glycogen synthase kinase-3 beta isoform X1 [K03083; EC 2.7.11.26]
  111145267: caspase-7 isoform X1 [K04397; EC 3.4.22.60]
  111157668: dickkopf 1/2/4 [K02165]
  111145243: dickkopf 1/2/4 [K02165]
  111144380: dickkopf 1/2/4 [K02165]
  111158015: wingless-type MMTV integration site family, member 1 [K03209]
  111143458: wingless-type MMTV integration site family, member 2 [K00182]
  111152038: wingless-type MMTV integration site family, member 2 [K00182]
  111139433: wingless-type MMTV integration site family, member 3 [K00312]
  111158156: wingless-type MMTV integration site family, member 3 [K00312]
  111154909: wingless-type MMTV integration site family, member 4 [K00408]
  111159795: wingless-type MMTV integration site family, member 5 [K00444]
  111144172: wingless-type MMTV integration site family, member 5 [K00444]
  111145739: wingless-type MMTV integration site family, member 6 [K00445]
  111157688: wingless-type MMTV integration site family, member 7 [K00572]
  111159004: wingless-type MMTV integration site family, member 7 [K00572]
  111141267: wingless-type MMTV integration site family, member 8 [K00714]
  111145241: wingless-type MMTV integration site family, member 8 [K00714]
  111139428: wingless-type MMTV integration site family, member 9 [K01064]
  111158202: wingless-type MMTV integration site family, member 9 [K01064]
  111157990: wingless-type MMTV integration site family, member 10 [K01357]
  111144711: wingless-type MMTV integration site family, member 10 [K01357]
  111159478: wingless-type MMTV integration site family, member 11 [K01384]
  111152110: wingless-type MMTV integration site family, member 16 [K01558]
  111141425: frizzled 1/7 [K02432]
  111147325: frizzled 1/7 [K02432]
  111158141: frizzled 2 [K02235]
  111156239: frizzled 3 [K02329]
  111154467: frizzled 4 [K02354]
  111155536: frizzled 5/8 [K02375]
  111143924: frizzled 5/8 [K02375]
  111146642: frizzled 6 [K02376]
  111156537: frizzled 9/10 [K02842]
  111146438: frizzled 9/10 [K02842]
  111142027: low density lipoprotein receptor-related protein 5/6 [K03068]
  111149489: low density lipoprotein receptor-related protein 5/6 [K03068]
  111157515: casein kinase I isoform X1 [K08960; EC 2.7.11.1]
  111154625: segment polarity protein dishevelled [K02353]
  111161117: segment polarity protein dishevelled [K02353]
  111148907: segment polarity protein dishevelled [K02353]
  111149303: segment polarity protein dishevelled [K02353]
  FRAT1 (111145138): frequently rearranged in advanced T-cell lymphomas 1 [K03069]
  FRAT2 (111145112): frequently rearranged in advanced T-cell lymphomas 2 [K03096]
  111141414: casein kinase II subunit alpha isoform X1 [K03097; EC 2.7.11.1]
  111157353: casein kinase II subunit alpha' isoform X1 [K03097; EC 2.7.11.1]
  111152166: casein kinase II subunit beta isoform X1 [K03115]
  111156118: axin 1 [K02157]
  111158088: axin-2 isoform X1 [K04385]
  APC2 (111161627): adenomatous polyposis coli protein 2 isoform X1 [K02085]
  APC (111148270): adenomatous polyposis coli protein isoform X1 [K02085]
  111159001: catenin beta 1 [K02105]
  111140875: casein kinase I isoform X1 [K08957; EC 2.7.11.1]
  111155551: kinesin-1 heavy chain [K10396; EC 5.6.1.3]
  111160138: kinesin heavy chain isoform X1 [K10396; EC 5.6.1.3]
  111142050: kinesin heavy chain [K10396; EC 5.6.1.3]
  111160692: kinesin light chain [K10407]
  111148551: kinesin light chain [K10407]
  111149675: kinesin light chain [K10407]
  111147688: kinesin light chain [K10407]
  111143142: tubulin alpha-4A chain [K07374]
  111142067: tubulin alpha-1A chain-like [K07374]
  111157712: tubulin alpha-1B chain [K07374]
  111157713: tubulin alpha-1A chain [K07374]
  111158883: tubulin alpha-1A chain-like [K07374]
  111159721: tubulin alpha-8 chain isoform X1 [K07374]
  111157791: tubulin alpha-1C chain [K07374]
  111144980: putative tubulin-like protein alpha-4B [K07374]
  111151071: tubulin alpha-8 chain isoform X1 [K07374]
  111158635: LOW QUALITY PROTEIN: tubulin alpha chain-like 3 [K07374]
  111142377: tubulin alpha-3 chain [K07374]
  111142381: tubulin alpha-3 chain [K07374]
  111141694: tubulin beta-1 chain [K07375]
  111142513: tubulin beta-6 chain isoform X1 [K07375]
  111161751: tubulin beta-4A chain isoform X1 [K07375]
  111156662: tubulin beta-2A chain isoform X1 [K07375]
  111152799: tubulin beta-3 chain [K07375]
  111156744: tubulin beta-2B chain isoform X1 [K07375]
  111146420: tubulin beta-4B chain isoform X1 [K07375]
  111152509: tubulin beta chain isoform X1 [K07375]
  AGER (111152179): advanced glycosylation end product-specific receptor isoform X1 [K19722]
  111140316: GTPase HRas isoform X1 [K02833]
  111159984: GTPase KRas isoform X1 [K07827]
  111143238: GTPase NRas [K07828]
  111150582: serine/threonine-protein kinase A-Raf isoform X1 [K08845; EC 2.7.11.1]
  111151941: serine/threonine-protein kinase B-raf isoform X1 [K04365; EC 2.7.11.1]
  111144322: RAF proto-oncogene serine/threonine-protein kinase isoform X1 [K04366; EC 2.7.11.1]
  111153158: dual specificity mitogen-activated protein kinase kinase 1 [K04368; EC 2.7.12.2]
  111161815: dual specificity mitogen-activated protein kinase kinase 2 [K04369; EC 2.7.12.2]
  111159214: NADPH oxidase 1 isoform X1 [K08008]
  CYBB (111150330): cytochrome b-245 heavy chain [K21421; EC 1.-.-.-]
  111154476: NADPH oxidase 4 isoform X1 [K21423; EC 1.6.3.-]
  111149956: transcription factor p65 [K04735]
  111153611: nuclear factor NF-kappa-B p105 subunit [K02580]
  111151537: nitric oxide synthase, inducible isoform X1 [K13241; EC 1.14.13.39]
  111150791: prostaglandin G/H synthase 2 [K11987; EC 1.14.99.1]
  111152248: tumor necrosis factor isoform X1 [K03156]
  111147365: interleukin-6 isoform X1 [K05405]
  111158458: interleukin-1 alpha [K04383]
  111158456: interleukin-1 beta [K04519]
  111143313: macrophage colony-stimulating factor 1 isoform X1 [K05453]
  111156864: alpha-synuclein [K04528]
  111158436: interferon-induced, double-stranded RNA-activated protein kinase [K16195; EC 2.7.11.1]
  CHUK (111144921): inhibitor of nuclear factor kappa-B kinase subunit alpha isoform X1 [K04467; EC 2.7.11.10]
  111144397: inhibitor of nuclear factor kappa-B kinase subunit beta isoform X1 [K07209; EC 2.7.11.10]
  IKBKG (111139191): NF-kappa-B essential modulator [K07210]
  111150279: insulin [K04526]
  111161798: insulin receptor isoform X1 [K04527; EC 2.7.10.1]
  111143995: insulin receptor substrate 1 [K16172]
  111147115: insulin receptor substrate 2 [K07187]
  111146232: insulin receptor substrate 3 [K17445]
  111161266: insulin receptor substrate 4 [K17446]
  111143470: phosphoinositide-3-kinase regulatory subunit alpha/beta/delta [K02649]
  111155224: phosphoinositide-3-kinase regulatory subunit alpha/beta/delta [K02649]
  111143790: phosphoinositide-3-kinase regulatory subunit alpha/beta/delta [K02649]
  111155003: LOW QUALITY PROTEIN: phosphatidylinositol 4,5-bisphosphate 3-kinase catalytic subunit beta isoform [K00922; EC 2.7.1.153]
  111147545: phosphatidylinositol 4,5-bisphosphate 3-kinase catalytic subunit alpha isoform [K00922; EC 2.7.1.153]
  111154641: phosphatidylinositol 4,5-bisphosphate 3-kinase catalytic subunit delta isoform isoform X1 [K00922; EC 2.7.1.153]
  111161374: RAC-beta serine/threonine-protein kinase [K04456; EC 2.7.11.1]
  111148765: RAC-alpha serine/threonine-protein kinase isoform X1 [K04456; EC 2.7.11.1]
  111150885: RAC-gamma serine/threonine-protein kinase isoform X1 [K04456; EC 2.7.11.1]
  111154883: serine/threonine-protein kinase mTOR [K07203; EC 2.7.11.1]
  111140006: serine/threonine-protein kinase ULK1 [K21357; EC 2.7.11.1]
  111139478: serine/threonine-protein kinase ULK2 [K08269; EC 2.7.11.1]
  111158002: autophagy-related protein 101 [K19730]
  111149764: autophagy-related protein 13 [K08331]
  111155388: RB1-inducible coiled-coil protein 1 [K17589]
  111149427: activating molecule in BECN1-regulated autophagy protein 1 [K17985]
  111150658: beclin [K08334]
  111151520: beclin [K08334]
  111155119: phosphoinositide 3-kinase regulatory subunit 4 [K08333; EC 2.7.11.1]
  111162436: beclin 1-associated autophagy-related key regulator [K17889]
  111144899: nuclear receptor-binding factor 2 [K21246]
  111142649: phosphatidylinositol 3-kinase catalytic subunit type 3 isoform X1 [K00914; EC 2.7.1.137]
  111149620: autophagy-related protein 2 [K17906]
  111148489: autophagy-related protein 2 [K17906]
  111145977: autophagy-related protein 18 [K17908]
  111158171: autophagy-related protein 18 [K17908]

## Compounds on the reference map, across all species
Hydrogen peroxide; Zinc cation; Copper; Calcium cation; Nitric oxide; Superoxide; D-myo-Inositol 1,4,5-trisphosphate; Hg; 1-Phosphatidyl-1D-myo-inositol 3-phosphate; Phosphatidylinositol-3,4,5-trisphosphate; Fe2+; Amyloid beta protein 40; Amyloid beta protein 42; Peroxynitrite; Manganese(2+); [Protein]-N(epsilon)-(carboxymethyl)lysine; [Protein]-N(epsilon)-(carboxyethyl)lysine; [Protein]-pyrraline; [Protein]-pentosidine

Name of this pathway: Alzheimer disease - Enhydra lutris kenyoni (northern sea otter)
KEGG pathway elk05010
Class: Human Diseases > Neurodegenerative disease

Alzheimer disease (AD) is a chronic disorder that slowly destroys neurons and causes serious cognitive disability. AD is associated with senile plaques and neurofibrillary tangles (NFTs). Amyloid-beta (Abeta), a major component of senile plaques, has various pathological effects on cell and organelle function. To date genetic studies have revealed four genes that may be linked to autosomal dominant or familial early onset AD (FAD). These four genes include: amyloid precursor protein (APP), presenilin 1 (PS1), presenilin 2 (PS2) and apolipoprotein E (ApoE). All mutations associated with APP and PS proteins can lead to an increase in the production of Abeta peptides, specfically the more amyloidogenic form, Abeta42. It was proposed that Abeta form Ca2+ permeable pores and bind to and modulate multiple synaptic proteins, including NMDAR, mGluR5 and VGCC, leading to the overfilling of neurons with calcium ions. Consequently, cellular Ca2+ disruptions will lead to neuronal apoptosis, autophagy deficits, mitochondrial abnormality, defective neurotransmission, impaired synaptic plasticity and neurodegeneration in AD. FAD-linked PS1 mutation downregulates the unfolded protein response and leads to vulnerability to ER stress.

## Related pathways
  Oxidative phosphorylation; Proteasome; Calcium signaling pathway; Autophagy - animal; Protein processing in endoplasmic reticulum; Apoptosis; Wnt signaling pathway; Insulin signaling pathway; AGE-RAGE signaling pathway in diabetic complications
